# Starch and sucrose metabolism - Leishmania panamensis
KEGG pathway lpan00500
Organism: Leishmania panamensis (Eukaryotes > Protists > Euglenozoa > Kinetoplasts)
Derived from the reference map by orthology, which does not show that the pathway is active here.
Only part of this genome's gene assignments is listed here.
Class: Metabolism > Carbohydrate metabolism

Reactions
D-Glucose => D-Glucose 6-phosphate. ATP + D-Glucose <=> ADP + D-Glucose 6-phosphate (R00299, EC 2.7.1.1). Catalysed by hexokinase: LPMP_210280.
D-Glucose 6-phosphate <=> D-Fructose 6-phosphate (R00771, EC 5.3.1.9). Catalysed by glucose-6-phosphate isomerase: PGI (LPMP_120540).
Sucrose => D-Glucose + D-Fructose. Sucrose + H2O <=> D-Fructose + D-Glucose (R00801, EC 3.2.1.26). Catalysed by beta-fructofuranosidase: LPMP_272370.
D-Fructose => D-Fructose 6-phosphate. ATP + D-Fructose <=> ADP + D-Fructose 6-phosphate (R00760, EC 2.7.1.1). Catalysed by hexokinase: LPMP_210280.
Sucrose 6-phosphate => D-Fructose + D-Glucose 6-phosphate. Sucrose 6-phosphate + H2O <=> D-Fructose + D-Glucose 6-phosphate (R03921, EC 3.2.1.26). Catalysed by beta-fructofuranosidase: LPMP_272370.
